# Cell wall organisation > pectin > homogalacturonan > biosynthesis

Organism: Citrus clementina
Source: MapMan bin assignment (PLAZA 5.0)

Cell wall organisation > pectin > homogalacturonan > biosynthesis > GAUT1:GAUT7 galacturonosyltransferase heterodimer (2):
LOC18046728 LOC18039653

Cell wall organisation > pectin > homogalacturonan > biosynthesis > methyltransferase (QUA) (1):
LOC18049904

Cell wall organisation > pectin > homogalacturonan > biosynthesis > methyltransferase (CGR) (3):
- Ciclev10029851m.g
- Ciclev10029910m.g
- LOC18036074 (uncharacterized protein At3g49720)

Identifier: 21.3.1.1
Parent bin: Cell wall organisation > pectin > homogalacturonan
Child terms with annotated genes: Cell wall organisation > pectin > homogalacturonan > biosynthesis > GAUT1:GAUT7 galacturonosyltransferase heterodimer (2); Cell wall organisation > pectin > homogalacturonan > biosynthesis > methyltransferase (QUA) (1); Cell wall organisation > pectin > homogalacturonan > biosynthesis > methyltransferase (CGR) (3)
